Organism: Solibacillus isronensis B3W22. Proteins placed by automatic annotation (unreviewed entries).

Sub-pathway: D-glyceraldehyde 3-phosphate and beta-D-fructose 6-phosphate from D-ribose 5-phosphate and D-xylulose 5-phosphate (non-oxidative stage)
Step 2 of 3: transaldolase (EC 2.2.1.2). Genes: tal (B857_00993, K1LPH9)
  D-sedoheptulose 7-phosphate + D-glyceraldehyde 3-phosphate = D-erythrose 4-phosphate + beta-D-fructose 6-phosphate [RHEA:17053]

Pathway: pentose phosphate pathway (carbohydrate degradation) in Solibacillus isronensis B3W22.
